Organism: Zea mays Oh7B
Source: MaizeGDB_E2P2_Oh7B E2P2 pathway table (computationally predicted pathway/genome database)
The source copy stores no step order; order and directions below are inferred from shared metabolites.

Reaction steps:
1. a linear malto-oligosaccharide + H2O <=> β-maltose (EC 3.2.1.2)
   enzyme: beta-amylase, encoded by Zm00038ab003840, Zm00038ab017570, Zm00038ab024650, Zm00038ab108700, Zm00038ab121320, Zm00038ab212410, Zm00038ab226370, Zm00038ab314630, Zm00038ab331240, Zm00038ab337720, Zm00038ab347260, Zm00038ab407570, Zm00038ab411380
2. maltose + H2O => 2 D-glucopyranose (EC 3.2.1.20)
   enzyme: alpha-glucosidase, encoded by Zm00038ab145970, Zm00038ab280410, Zm00038ab312700, Zm00038ab365580

Genes (17): Zm00038ab003840, Zm00038ab017570, Zm00038ab024650, Zm00038ab108700, Zm00038ab121320, Zm00038ab212410, Zm00038ab226370, Zm00038ab314630, Zm00038ab331240, Zm00038ab337720, Zm00038ab347260, Zm00038ab407570, Zm00038ab411380, Zm00038ab145970, Zm00038ab280410, Zm00038ab312700, Zm00038ab365580

This is the pathway starch degradation I

Identifier: PWY-842
Synonyms: starch mobilization
Pathway class: Sugar Biosynthesis; Polysaccharide Degradation
Linked pathways: β-D-glucose 6-phosphate -> pentose phosphate pathway -> glycolysis I (from glucose 6-phosphate)
Expected taxonomic range: Embryophyta
Evidence in the reference record: computational

Summary (from the reference record of this pathway):
General Background Plants accumulate and mobilize starch in both photosynthetic tissue (leaves) and non-photosynthetic storage tissues (such as tuber and seed endosperm). In leaves, starch is synthesized during the light period and is degraded during the dark period. In storage tissues, starch is degraded during tuber sprouting and seed germinating. Except for seed endosperm where starch degradation occurs in an acellular tissue, starch degradation generally occurs in the plastids (chloroplast of leaves and amyloplast of tubers) where starch accumulates. Isoforms of the starch degradation enzymes are also found and in many cases abundant in extra-plastidic subcellular locations in leaves and tubers. Their physiological functions are not well understood [PMID 20192737]. About This Pathway This pathway represents the starch degradation route present in the endosperm of cereal crops. Many details of the pathway as well as the relative importance of the four types of enzymes that contribute to this process, namely α-amylases, β-amylases, limit dextran debranching enzymes, and α-glucosidases, are still the subject of investigation and debate [PMID 20192737, 21098673].
